Sulfur metabolism - Secundilactobacillus malefermentans
KEGG pathway lmae00920
Organism: Secundilactobacillus malefermentans (Prokaryotes > Bacteria > Bacilli > Secundilactobacillus)
Genes are placed on KEGG's reference pathway by orthology. The organism may not use every step.
Only part of this genome's gene assignments is listed here.
Class: Metabolism > Energy metabolism

Sulfur is an essential element for life and the metabolism of organic sulfur compounds plays an important role in the global sulfur cycle. Sulfur occurs in various oxidation states ranging from +6 in sulfate to -2 in sulfide (H2S). Sulfate reduction can occur in both an energy consuming assimilatory pathway and an energy producing dissimilatory pathway. The assimilatory pathway, which is found in a wide range of organisms, produces reduced sulfur compounds for the biosynthesis of S-containing amino acids and does not lead to direct excretion of sulfide. In the dissimilatory pathway, which is restricted to obligatory anaerobic bacterial and archaeal lineages, sulfate (or sulfur) is the terminal electron acceptor of the respiratory chain producing large quantities of inorganic sulfide. Both pathways start from the activation of sulfate by reaction with ATP to form adenylyl sulfate (APS). In the assimilatory pathway APS is converted to 3'-phosphoadenylyl sulfate (PAPS) and then reduced to sulfite, and sulfite is further reduced to sulfide by the assimilatory sulfite reductase. In the dissimilatory pathway APS is directly reduced to sulfite, and sulfite is further reduced to sulfide by the dissimilatory sulfite reductase. The capacity for oxidation of sulfur is quite widespread among bacteria and archaea, comprising phototrophs and chemolithoautotrophs. The SOX (sulfur-oxidation) system is a well-known sulfur oxidation pathway and is found in both photosynthetic and non-photosynthetic sulfur-oxidizing bacteria. Green sulfur bacteria and purple sulfur bacteria carry out anoxygenic photosynthesis with reduced sulfur compounds such as sulfide and elemental sulfur, as well as thiosulfate (in some species with the SOX system), as the electron donor for photoautotrophic growth. In some chemolithoautotrophic sulfur oxidizers (such as Thiobacillus denitrificans), it has been suggested that dissimilatory sulfur reduction enzymes operate in the reverse direction, forming a sulfur oxidation pathway from sulfite to APS and then to sulfate.

Reactions
* 3'-Phosphoadenylyl sulfate => Adenylyl sulfate. 3'-Phosphoadenylyl sulfate + H2O <=> Adenylyl sulfate + Orthophosphate (R00508, EC 3.1.3.7). Catalysed by bifunctional oligoribonuclease and PAP phosphatase NrnA: FGL90_08455.

Other genes on the map
* FGL90_02060: aliphatic sulfonate ABC transporter substrate-binding protein [K15553]
* FGL90_02080: ABC transporter permease subunit [K15554]
* FGL90_02075: ABC transporter ATP-binding protein [K15555; EC 7.6.2.14]
